RNA biosynthesis > RNA polymerase II-dependent transcription > transcription elongation > ELONGATOR transcription elongation complex > associated regulatory component DRL1
Calamus simplicifolius, MapMan bin assignment (PLAZA 5.0)

Identifier: 15.3.5.2.7
Parent bin: RNA biosynthesis > RNA polymerase II-dependent transcription > transcription elongation > ELONGATOR transcription elongation complex

Genes assigned to this bin (2):
- CALSI_Maker00017565
- CALSI_Maker00033051
